Acetyl-CoA biosynthesis in Acidaminococcus intestini RyC-MR95

Class: Metabolic intermediate biosynthesis. Proteins placed by automatic annotation (unreviewed entries).

Sub-pathway: acetyl-CoA from acetate
Step 1 of 2: acetate kinase (EC 2.7.2.1). Genes: ackA (Acin_1629, G4Q338)
  acetate + ATP = acetyl phosphate + ADP [RHEA:11352]
